Carbohydrate-active enzymes of one genome, by CAZy family (locus or protein name [GenBank protein]).
Glycoside Hydrolases (GH) in 94 proteins; GlycosylTransferases (GT) in 205 proteins; Polysaccharide Lyases (PL) in 1 proteins; Carbohydrate Esterases (CE) in 2 proteins; Auxiliary Activitys (AA) in 1 proteins; Carbohydrate-Binding Modules (CBM) in 35 proteins

GH1 (2): AB1E18_004859 [XFF78640.1]; AB1E18_008313 [XFF82094.1]
GH1+GH1 (2): AB1E18_009514 [XFF83295.1]; AB1E18_004898 [XFF78679.1]
GH1+GH1+GH1+GH1 (1): AB1E18_001379 [XFF75160.1]
GH2 (3): AB1E18_004788 [XFF78569.1]; AB1E18_017817 [XFF91598.1]; AB1E18_017818 (fragment) [XFF91599.1]
GH13 (2): AB1E18_019269 [XFF93050.1]; AB1E18_008633 [XFF82414.1]
GH13+GH13 (1): AB1E18_002234 [XFF76015.1]
GH13+GH133 (1): AB1E18_002214 [XFF75995.1]
GH18 (3): AB1E18_011709 (fragment) [XFF85490.1]; AB1E18_002299 [XFF76080.1]; AB1E18_002295 [XFF76076.1]
GH18+CBM14 (2): AB1E18_002296 [XFF76077.1]; AB1E18_002298 [XFF76079.1]
GH20 (4): AB1E18_015098 [XFF88879.1]; AB1E18_015097 [XFF88878.1]; AB1E18_008280 [XFF82061.1]; AB1E18_014830 [XFF88611.1]
GH22 (14): AB1E18_003851 [XFF77632.1]; AB1E18_016017 [XFF89798.1]; AB1E18_003854 [XFF77635.1]; AB1E18_014763 [XFF88544.1]; AB1E18_009795 [XFF83576.1]; AB1E18_003853 [XFF77634.1]; AB1E18_003778 [XFF77559.1]; AB1E18_003849 [XFF77630.1]; AB1E18_003850 [XFF77631.1]; AB1E18_003847 [XFF77628.1]; AB1E18_014086 [XFF87867.1]; AB1E18_003848 [XFF77629.1]; AB1E18_003852 [XFF77633.1]; AB1E18_003855 [XFF77636.1]
GH23 (1): AB1E18_008473 [XFF82254.1]
GH27 (1): AB1E18_004572 [XFF78353.1]
GH29 (2): AB1E18_007392 [XFF81173.1]; AB1E18_000910 [XFF74691.1]
GH30 (1): AB1E18_002599 [XFF76380.1]
GH31 (3): AB1E18_007949 [XFF81730.1]; AB1E18_014891 [XFF88672.1]; AB1E18_019251 [XFF93032.1]
GH31+GH31 (3): AB1E18_003024 [XFF76805.1]; AB1E18_003025 [XFF76806.1]; AB1E18_000474 [XFF74255.1]
GH33 (4): AB1E18_001731 [XFF75512.1]; AB1E18_011149 [XFF84930.1]; AB1E18_016773 [XFF90554.1]; AB1E18_001649 [XFF75430.1]
GH35 (3): AB1E18_010833 [XFF84614.1]; AB1E18_015968 [XFF89749.1]; AB1E18_001159 [XFF74940.1]
GH35+GH35 (1): AB1E18_010834 (fragment) [XFF84615.1]
GH37 (2): AB1E18_011527 [XFF85308.1]; AB1E18_011526 (fragment) [XFF85307.1]
GH38 (11): AB1E18_005175 [XFF78956.1]; AB1E18_006139 [XFF79920.1]; AB1E18_015519 [XFF89300.1]; AB1E18_005172 [XFF78953.1]; AB1E18_005176 [XFF78957.1]; AB1E18_015626 [XFF89407.1]; AB1E18_005174 [XFF78955.1]; AB1E18_005131 [XFF78912.1]; AB1E18_005132 (fragment) [XFF78913.1]; AB1E18_005259 [XFF79040.1]; AB1E18_005173 [XFF78954.1]
GH47 (8): AB1E18_012199 [XFF85980.1]; AB1E18_010163 [XFF83944.1]; AB1E18_009268 [XFF83049.1]; AB1E18_007155 [XFF80936.1]; AB1E18_000934 [XFF74715.1]; AB1E18_016077 [XFF89858.1]; AB1E18_009266 [XFF83047.1]; AB1E18_002357 [XFF76138.1]
GH56 (4): AB1E18_003147 (fragment) [XFF76928.1]; AB1E18_003148 [XFF76929.1]; AB1E18_016236 [XFF90017.1]; AB1E18_003146 [XFF76927.1]
GH56+GH56 (1): AB1E18_016237 [XFF90018.1]
GH59 (1): AB1E18_007561 [XFF81342.1]
GH63 (1): AB1E18_008522 [XFF82303.1]
GH65 (1): AB1E18_019556 [XFF93337.1]
GH79 (2): AB1E18_018297 [XFF92078.1]; AB1E18_005108 [XFF78889.1]
GH84 (1): AB1E18_018258 [XFF92039.1]
GH85 (1): AB1E18_014900 [XFF88681.1]
GH89 (1): AB1E18_014671 [XFF88452.1]
GH99 (2): AB1E18_007262 [XFF81043.1]; AB1E18_001789 [XFF75570.1]
GH116 (1): AB1E18_006690 [XFF80471.1]
GHnc (1): AB1E18_019519 [XFF93300.1]
GT1 (9): AB1E18_005005 [XFF78786.1]; AB1E18_015273 [XFF89054.1]; AB1E18_005004 [XFF78785.1]; AB1E18_005007 [XFF78788.1]; AB1E18_002203 [XFF75984.1]; AB1E18_015274 [XFF89055.1]; AB1E18_005006 [XFF78787.1]; AB1E18_004731 [XFF78512.1]; AB1E18_001725 [XFF75506.1]
GT1+GT1 (2): AB1E18_005001 (fragment) [XFF78782.1]; AB1E18_005003 (fragment) [XFF78784.1]
GT1+GT1+GT1+GT1 (1): AB1E18_005002 [XFF78783.1]
GT2 (7): AB1E18_013178 [XFF86959.1]; AB1E18_013730 [XFF87511.1]; AB1E18_009527 [XFF83308.1]; AB1E18_010654 [XFF84435.1]; AB1E18_010655 [XFF84436.1]; AB1E18_014819 [XFF88600.1]; AB1E18_010341 [XFF84122.1]
GT3 (2): AB1E18_013632 [XFF87413.1]; AB1E18_004229 [XFF78010.1]
GT4 (4): AB1E18_001390 [XFF75171.1]; AB1E18_006747 [XFF80528.1]; AB1E18_012694 [XFF86475.1]; AB1E18_009548 [XFF83329.1]
GT6 (4): AB1E18_009179 [XFF82960.1]; AB1E18_018992 [XFF92773.1]; AB1E18_009205 [XFF82986.1]; AB1E18_009182 [XFF82963.1]
GT6+GT6+GT6 (1): AB1E18_009001 [XFF82782.1]
GT7 (12): AB1E18_013724 (fragment) [XFF87505.1]; AB1E18_018851 [XFF92632.1]; AB1E18_006831 [XFF80612.1]; AB1E18_001889 [XFF75670.1]; AB1E18_005767 [XFF79548.1]; AB1E18_004468 [XFF78249.1]; AB1E18_010328 [XFF84109.1]; AB1E18_017148 [XFF90929.1]; AB1E18_018438 [XFF92219.1]; AB1E18_019549 [XFF93330.1]; AB1E18_002767 [XFF76548.1]; AB1E18_000213 [XFF73994.1]
GT8 (7): AB1E18_004089 [XFF77870.1]; AB1E18_016094 [XFF89875.1]; AB1E18_003823 [XFF77604.1]; AB1E18_019591 [XFF93372.1]; AB1E18_000310 [XFF74091.1]; AB1E18_000556 [XFF74337.1]; AB1E18_016185 [XFF89966.1]
GT8+GT49 (2): AB1E18_004121 [XFF77902.1]; AB1E18_011034 [XFF84815.1]
GT10 (6): AB1E18_007261 [XFF81042.1]; AB1E18_018502 [XFF92283.1]; AB1E18_009261 [XFF83042.1]; AB1E18_005964 [XFF79745.1]; AB1E18_011630 [XFF85411.1]; AB1E18_018752 [XFF92533.1]
GT11+GT11 (1): AB1E18_013621 [XFF87402.1]
GT12 (2): AB1E18_003912 [XFF77693.1]; AB1E18_014505 [XFF88286.1]
GT13 (2): AB1E18_001929 [XFF75710.1]; AB1E18_005754 [XFF79535.1]
GT14 (7): ABFV05_017923 [XFF91400.1]; AB1E18_008380 [XFF82161.1]; AB1E18_007872 [XFF81653.1]; AB1E18_006650 [XFF80431.1]; AB1E18_014484 [XFF88265.1]; AB1E18_010050 [XFF83831.1]; AB1E18_016487 [XFF90268.1]
GT16 (1): AB1E18_007928 [XFF81709.1]
GT17 (1): AB1E18_004534 [XFF78315.1]
GT18 (3): AB1E18_016088 (fragment) [XFF89869.1]; AB1E18_001368 [XFF75149.1]; AB1E18_014922 [XFF88703.1]
GT21 (1): AB1E18_007002 [XFF80783.1]
GT22 (4): AB1E18_004641 [XFF78422.1]; AB1E18_007844 [XFF81625.1]; AB1E18_000302 [XFF74083.1]; AB1E18_011598 [XFF85379.1]
GT23 (1): AB1E18_007700 [XFF81481.1]
GT24 (2): AB1E18_001619 [XFF75400.1]; AB1E18_009375 [XFF83156.1]
GT25 (3): AB1E18_009109 [XFF82890.1]; AB1E18_006314 [XFF80095.1]; AB1E18_012196 [XFF85977.1]
GT27 (3): AB1E18_001421 [XFF75202.1]; AB1E18_004439 [XFF78220.1]; AB1E18_002878 [XFF76659.1]
GT27+CBM13 (16): AB1E18_017827 [XFF91608.1]; AB1E18_017130 [XFF90911.1]; AB1E18_000782 [XFF74563.1]; AB1E18_018911 [XFF92692.1]; AB1E18_011438 [XFF85219.1]; AB1E18_001460 [XFF75241.1]; AB1E18_002877 [XFF76658.1]; AB1E18_007675 [XFF81456.1]; AB1E18_008851 [XFF82632.1]; AB1E18_003718 [XFF77499.1]; AB1E18_006439 [XFF80220.1]; AB1E18_006744 [XFF80525.1]; AB1E18_001416 [XFF75197.1]; AB1E18_005393 [XFF79174.1]; AB1E18_012713 [XFF86494.1]; AB1E18_006438 [XFF80219.1]
GT29 (18): AB1E18_016002 (fragment) [XFF89783.1]; AB1E18_008763 [XFF82544.1]; AB1E18_010700 (fragment) [XFF84481.1]; AB1E18_005277 [XFF79058.1]; AB1E18_012875 [XFF86656.1]; AB1E18_000129 [XFF73910.1]; AB1E18_002104 [XFF75885.1]; AB1E18_002103 [XFF75884.1]; AB1E18_017267 [XFF91048.1]; AB1E18_017316 [XFF91097.1]; AB1E18_000343 [XFF74124.1]; AB1E18_004224 [XFF78005.1]; AB1E18_019142 [XFF92923.1]; AB1E18_014928 [XFF88709.1]; AB1E18_001884 [XFF75665.1]; AB1E18_008714 [XFF82495.1]; AB1E18_014929 [XFF88710.1]; AB1E18_009775 [XFF83556.1]
GT29+GT29 (1): AB1E18_009094 [XFF82875.1]
GT31 (19): ABFV05_018322 [XFF91793.1]; AB1E18_012069 [XFF85850.1]; AB1E18_000528 [XFF74309.1]; AB1E18_013125 [XFF86906.1]; AB1E18_012647 [XFF86428.1]; AB1E18_002799 (fragment) [XFF76580.1]; AB1E18_001468 [XFF75249.1]; AB1E18_017027 [XFF90808.1]; AB1E18_000481 [XFF74262.1]; AB1E18_014842 [XFF88623.1]; AB1E18_004166 [XFF77947.1]; AB1E18_003479 [XFF77260.1]; AB1E18_008800 [XFF82581.1]; AB1E18_000662 [XFF74443.1]; AB1E18_007049 [XFF80830.1]; AB1E18_006318 [XFF80099.1]; AB1E18_009504 [XFF83285.1]; AB1E18_018877 [XFF92658.1]; AB1E18_013441 [XFF87222.1]
GT31+GT7 (4): AB1E18_001146 [XFF74927.1]; AB1E18_005844 [XFF79625.1]; AB1E18_015417 [XFF89198.1]; AB1E18_002885 [XFF76666.1]
GT32 (2): AB1E18_000615 [XFF74396.1]; AB1E18_004588 [XFF78369.1]
GT33 (1): AB1E18_017558 [XFF91339.1]
GT35 (2): AB1E18_019323 (fragment) [XFF93104.1]; AB1E18_009864 [XFF83645.1]
GT43 (4): AB1E18_000412 (fragment) [XFF74193.1]; AB1E18_010819 [XFF84600.1]; AB1E18_010832 [XFF84613.1]; AB1E18_019250 [XFF93031.1]
GT47+GT64 (4): AB1E18_006471 [XFF80252.1]; AB1E18_010509 [XFF84290.1]; AB1E18_011047 [XFF84828.1]; AB1E18_000942 [XFF74723.1]
GT49 (1): AB1E18_019394 [XFF93175.1]
GT50 (1): AB1E18_002724 [XFF76505.1]
GT54 (3): AB1E18_002832 (fragment) [XFF76613.1]; AB1E18_012297 [XFF86078.1]; AB1E18_012794 [XFF86575.1]
GT54+CBM94 (3): AB1E18_003592 [XFF77373.1]; AB1E18_008467 [XFF82248.1]; AB1E18_012292 [XFF86073.1]
GT57 (2): AB1E18_002049 [XFF75830.1]; AB1E18_019004 [XFF92785.1]
GT58 (1): AB1E18_000380 [XFF74161.1]
GT59 (1): AB1E18_004169 [XFF77950.1]
GT61 (2): AB1E18_016030 [XFF89811.1]; AB1E18_016111 [XFF89892.1]
GT64 (1): AB1E18_002226 [XFF76007.1]
GT65 (1): AB1E18_010111 [XFF83892.1]
GT66 (2): AB1E18_015957 [XFF89738.1]; AB1E18_019122 [XFF92903.1]
GT68 (1): AB1E18_000720 [XFF74501.1]
GT76 (1): AB1E18_000962 [XFF74743.1]
GT90 (1): AB1E18_000216 [XFF73997.1]
GT98 (4): AB1E18_003295 [XFF77076.1]; AB1E18_003294 [XFF77075.1]; AB1E18_010417 [XFF84198.1]; AB1E18_013226 [XFF87007.1]
GT105 (3): AB1E18_004184 [XFF77965.1]; AB1E18_009354 [XFF83135.1]; AB1E18_003585 [XFF77366.1]
GT109 (1): AB1E18_006950 [XFF80731.1]
GT110 (1): AB1E18_003890 [XFF77671.1]
GT117 (1): AB1E18_007764 [XFF81545.1]
GTnc (5): AB1E18_011939 [XFF85720.1]; AB1E18_000569 [XFF74350.1]; AB1E18_009345 [XFF83126.1]; AB1E18_011615 [XFF85396.1]; AB1E18_017889 [XFF91670.1]
PLnc (1): AB1E18_007178 [XFF80959.1]
CE9 (1): AB1E18_017487 [XFF91268.1]
CE20 (1): AB1E18_019107 [XFF92888.1]
AA3 (1): AB1E18_016171 [XFF89952.1]
CBM20 (2): AB1E18_005070 [XFF78851.1]; AB1E18_007401 [XFF81182.1]
CBM21 (5): AB1E18_010024 [XFF83805.1]; AB1E18_018523 [XFF92304.1]; AB1E18_018371 [XFF92152.1]; AB1E18_003319 [XFF77100.1]; AB1E18_008223 [XFF82004.1]
CBM48 (2): AB1E18_012604 [XFF86385.1]; AB1E18_002393 [XFF76174.1]
CBM48+GH13 (1): AB1E18_000092 [XFF73873.1]
CBM50 (2): AB1E18_007827 [XFF81608.1]; AB1E18_002469 [XFF76250.1]
CBM57 (1): AB1E18_012535 [XFF86316.1]
CBMnc (1): AB1E18_009911 [XFF83692.1]

Together, these records describe Capra hircus.